Galactose metabolism - Streptomyces spinosirectus
KEGG pathway sspn00052
Organism: Streptomyces spinosirectus (Prokaryotes > Bacteria > Actinomycetota > Streptomyces)
Genes are placed on KEGG's reference pathway by orthology. The organism may not use every step.
Class: Metabolism > Carbohydrate metabolism

Galactose degradation, Leloir pathway, galactose => alpha-D-glucose-1P (module M00632, complete in this genome)
1) D-Galactose <=> alpha-D-Galactose (R10619, EC 5.1.3.3). Catalysed by aldose 1-epimerase: LXH13_12910, LXH13_13005, LXH13_19730.
2) alpha-D-Galactose => alpha-D-Galactose 1-phosphate. ATP + alpha-D-Galactose <=> ADP + alpha-D-Galactose 1-phosphate (R01092, EC 2.7.1.6). Catalysed by galactokinase: galK (LXH13_24005).
3) alpha-D-Galactose 1-phosphate + UDP-glucose <=> UDP-alpha-D-galactose + D-Glucose 1-phosphate. UDP-glucose + alpha-D-Galactose 1-phosphate <=> D-Glucose 1-phosphate + UDP-alpha-D-galactose (R00955, EC 2.7.7.12). Catalysed by UDPglucose--hexose-1-phosphate uridylyltransferase: galT (LXH13_23995).
4) UDP-alpha-D-galactose <=> UDP-glucose. UDP-glucose <=> UDP-alpha-D-galactose (R00291, EC 5.1.3.2). Catalysed by UDP-glucose 4-epimerase: LXH13_18580, galE (LXH13_24000), galE (LXH13_24785), galE (LXH13_33285), LXH13_34775.

Further reactions
D-Galactonate => 2-Dehydro-3-deoxy-D-galactonate. D-Galactonate <=> 2-Dehydro-3-deoxy-D-galactonate + H2O (R03033, EC 4.2.1.6). Catalysed by galactonate dehydratase: LXH13_12975, dgoD (LXH13_05325).
D-Tagatose 6-phosphate <=> D-Tagatose 1,6-bisphosphate. D-Tagatose 6-phosphate + ATP <=> D-Tagatose 1,6-bisphosphate + ADP (R03236, EC 2.7.1.11). Catalysed by ATP-dependent phosphofructokinase / diphosphate-dependent phosphofructokinase: LXH13_11155, LXH13_27385, LXH13_36765, LXH13_05520.
Lactose => alpha-D-Glucose + D-Galactose. Lactose + H2O <=> alpha-D-Glucose + D-Galactose (R01678, EC 3.2.1.23). Catalysed by beta-galactosidase: LXH13_30990, LXH13_35960, LXH13_01615.
alpha-D-Glucose <=> alpha-D-Glucose 6-phosphate. ATP + alpha-D-Glucose <=> ADP + alpha-D-Glucose 6-phosphate (R01786, EC 2.7.1.2). Catalysed by glucokinase: LXH13_11190, LXH13_22660, LXH13_30435, LXH13_31405, LXH13_04225.
Galactan => D-Galactose. Galactan + H2O <=> D-Galactose + Galactan (R01105, EC 3.2.1.23). Catalysed by beta-galactosidase: LXH13_30990, LXH13_35960, LXH13_01615; beta-galactosidase: LXH13_10585, LXH13_28760.
alpha-D-Galactosyl-(1->3)-1D-myo-inositol <=> D-Galactose + myo-Inositol. alpha-D-Galactosyl-(1->3)-1D-myo-inositol + H2O <=> myo-Inositol + D-Galactose (R01194, EC 3.2.1.22). Catalysed by alpha-galactosidase: LXH13_35885; alpha-galactosidase: LXH13_01585, LXH13_04220, LXH13_05340, LXH13_05360.
Raffinose => Sucrose. Raffinose + H2O <=> D-Galactose + Sucrose (R01103, EC 3.2.1.22). Catalysed by alpha-galactosidase: LXH13_35885; alpha-galactosidase: LXH13_01585, LXH13_04220, LXH13_05340, LXH13_05360.
Sucrose => D-Glucose + D-Fructose. Sucrose + H2O <=> D-Fructose + D-Glucose (R00801, EC 3.2.1.20). Catalysed by alpha-glucosidase: LXH13_06865, LXH13_10060, LXH13_11685, LXH13_32825, LXH13_35670.
Melibiose => D-Galactose + D-Glucose. Melibiose + H2O <=> D-Galactose + D-Glucose (R01101, EC 3.2.1.22). Catalysed by alpha-galactosidase: LXH13_35885; alpha-galactosidase: LXH13_01585, LXH13_04220, LXH13_05340, LXH13_05360.
Stachyose => D-Galactose + Raffinose. Stachyose + H2O <=> Raffinose + D-Galactose (R03634, EC 3.2.1.22). Catalysed by alpha-galactosidase: LXH13_35885; alpha-galactosidase: LXH13_01585, LXH13_04220, LXH13_05340, LXH13_05360.
D-Gal alpha 1->6D-Gal alpha 1->6D-Glucose => Melibiose + D-Galactose. D-Gal alpha 1->6D-Gal alpha 1->6D-Glucose + H2O <=> D-Galactose + Melibiose (R05549, EC 3.2.1.22). Catalysed by alpha-galactosidase: LXH13_35885; alpha-galactosidase: LXH13_01585, LXH13_04220, LXH13_05340, LXH13_05360.
D-Glucose 1-phosphate <=> UDP-glucose. UTP + D-Glucose 1-phosphate <=> Diphosphate + UDP-glucose (R00289, EC 2.7.7.9). Catalysed by UTP--glucose-1-phosphate uridylyltransferase: galU (LXH13_23765).
D-Glucose 1-phosphate <=> alpha-D-Glucose 6-phosphate (R00959, EC 5.4.2.2). Catalysed by phosphoglucomutase: pgm (LXH13_36695).
3-beta-D-Galactosyl-sn-glycerol <=> Glycerol + D-Galactose. 3-beta-D-Galactosyl-sn-glycerol + H2O <=> D-Galactose + Glycerol (R01104, EC 3.2.1.22). Catalysed by alpha-galactosidase: LXH13_35885; alpha-galactosidase: LXH13_01585, LXH13_04220, LXH13_05340, LXH13_05360.
Epimelibiose <=> D-Mannose + D-Galactose. Epimelibiose + H2O <=> D-Mannose + D-Galactose (R01329, EC 3.2.1.22). Catalysed by alpha-galactosidase: LXH13_35885; alpha-galactosidase: LXH13_01585, LXH13_04220, LXH13_05340, LXH13_05360.
Melibiitol <=> D-Sorbitol + D-Galactose. Melibiitol + H2O <=> D-Sorbitol + D-Galactose (R02926, EC 3.2.1.22). Catalysed by alpha-galactosidase: LXH13_35885; alpha-galactosidase: LXH13_01585, LXH13_04220, LXH13_05340, LXH13_05360.

Modules complete in this genome
Galactose degradation, Leloir pathway, galactose => alpha-D-glucose-1P (M00632)
UDP-Gal biosynthesis, Gal => UDP-Gal (M00554)
